# Rapgef3
Organism: Mus musculus (translated from human by orthology)
Modification: phosphorylation
Evidence: text mining, prediction, high-throughput screens or automatic expansion of pathway diagrams; not curated as such by hand; the effect may be indirect
Protein name: Rap guanine nucleotide exchange factor 3

Proteins and sites reported downstream:
1. Anxa2: Tyr24 [REACH, Sparser; PMID 30738042, 34684255]
2. Hdac5: Ser250 [REACH; PMID 23867755]; Ser488 [REACH; PMID 23867755]
3. Src: Tyr418 [REACH; PMID 20978090]; Tyr424 [REACH; PMID 20978090]